Gut microbiome atlas model msp_0500: Galactose metabolism
Organism: unclassified Erysipelotrichaceae (metagenomic species pangenome msp_0500)
23 reactions.
The model file names no subsystems; reactions are grouped by the subsystem or pathway that their identifiers have in BiGG, VMH, KEGG or MetaCyc, so a group may be only a fragment of its pathway.

1. UDPglucose 4-epimerase (rxn00214), EC 5.1.3.2
   UDP-glucose <=> UDP-galactose  (cytosol)

2. UDP-D-galactopyranose furanomutase (rxn00358), EC 5.4.99.9
   UDP-galactose <=> UDP-D-galacto-1,4-furanose  (cytosol)

3. Galactosylglycerol galactohydrolase (rxn00819), EC 3.2.1.22
   H2O + Galactosylglycerol => Glycerol + Galactose  (cytosol)

4. ATP:D-galactose 1-phosphotransferase (rxn00808), EC 2.7.1.6
   ATP + Galactose => ADP + D-Galactose 1-phosphate  (cytosol)

5. 1-alpha-D-Galactosyl-myo-inositol galactohydrolase (rxn00890), EC 3.2.1.22
   H2O + Galactinol => Galactose + L-Inositol  (cytosol)

6. Epimelibiose galactohydrolase (rxn00977), EC 3.2.1.22
   H2O + Epimelibiose => Galactose + D-Mannose  (cytosol)

7. Melibiitol galactohydrolase (rxn02093), EC 3.2.1.22
   H2O + Melibiitol => Galactose + Sorbitol  (cytosol)

8. ATP:D-tagatose-6-phosphate 1-phosphotransferase (rxn02314), EC 2.7.1.11, 2.7.1.144, 2.7.1.145, 2.7.1.56
   ATP + D-Tagatose 6-phosphate => ADP + D-Tagatose 1,6-biphosphate  (cytosol)

9. D-Tagatose 1,6-bisphosphate triosephosphate lyase (rxn00787), EC 4.1.2.40
   D-Tagatose 1,6-biphosphate <=> Glycerone-phosphate + Glyceraldehyde3-phosphate  (cytosol)

10. ITP:D-Tagatose 6-phosphate 1-phosphotransferase (rxn02317), EC 2.7.1.11
   ITP + D-Tagatose 6-phosphate <=> IDP + D-Tagatose 1,6-biphosphate  (cytosol)

11. CTP:D-Tagatose 6-phosphate 1-phosphotransferase (rxn02315), EC 2.7.1.11
   CTP + D-Tagatose 6-phosphate => CDP + D-Tagatose 1,6-biphosphate  (cytosol)

12. UTP:D-Tagatose 6-phosphate 1-phosphotransferase (rxn02316), EC 2.7.1.11
   UTP + D-Tagatose 6-phosphate => UDP + D-Tagatose 1,6-biphosphate  (cytosol)

13. a-galactosidase (stachyose) (rxn02596), EC 3.2.1.22
   H2O + Stachyose => Galactose + Melitose  (cytosol)

14. Raffinose galactohydrolase (rxn00818), EC 3.2.1.22
   H2O + Melitose => Sucrose + Galactose  (cytosol)

15. alpha-D-Glucoside glucohydrolase (rxn00575), EC 3.2.1.20, 3.2.1.26, 3.2.1.48
   H2O + Sucrose => D-Glucose + D-Fructose  (cytosol)

16. Raffinose fructohydrolase (rxn01737), EC 3.2.1.26
   H2O + Melitose => D-Fructose + Melibiose  (cytosol)

17. alpha-D-Glucoside glucohydrolase (rxn00817), EC 3.2.1.20, 3.2.1.22
   H2O + Melibiose => D-Glucose + Galactose  (cytosol)

18. Stachyose fructohydrolase (rxn02597), EC 3.2.1.26
   H2O + Stachyose => D-Fructose + Manninotriose  (cytosol)

19. rxn03838, EC 3.2.1.22
   H2O + Manninotriose => Galactose + Melibiose  (cytosol)

20. Protein-N(pai)-phosphohistidine:sugar N(pai)-phosphotransferase (rxn06677), EC 2.7.1.69
   H+ + LACT + Protein N-pros-phosphohistidine => Lactose-6-phosphate + Protein histidine  (cytosol)

21. Protein-N(pai)-phosphohistidine:sugar N(pai)-phosphotransferase (rxn06934), EC 2.7.1.69
   H+ + Dulcose + Protein N-pros-phosphohistidine => Galactitol 1-phosphate + Protein histidine  (cytosol)

22. Protein-N(pai)-phosphohistidine:N-Acetyl-D-galactosamine (rxn11878), EC 2.7.1.69
   H+ + N-Acetyl-D-chondrosamine + Protein N-pros-phosphohistidine => N-Acetyl-D-galactosamine 6-phosphate + Protein histidine  (cytosol)

23. Protein-N(pai)-phosphohistidine:D-Galactosamine (rxn11879), EC 2.7.1.69
   H+ + D-Chondrosamine + Protein N-pros-phosphohistidine => D-Galactosamine 6-phosphate + Protein histidine  (cytosol)